One subsystem of KBase model GCF_000759535.1, a genome-scale metabolic model of Pseudomonas cremoricolorata: 27 reactions and 41 genes.
The model file names no subsystems; reactions are grouped by the subsystem or pathway that their identifiers have in BiGG, VMH, KEGG or MetaCyc, so a group may be only a fragment of its pathway.

- H2O + 4-Guanidinobutanamide -> NH3 + 4-Guanidinobutanoate in the cytosol. 4-Guanidinobutanamide amidohydrolase (EC 3.5.1.4), encoded by LK03_RS07270 and LK03_RS01825 and LK03_RS17625.
- L-Arginine + H+ -> CO2 + Agmatine in the cytosol. L-arginine carboxy-lyase (agmatine-forming) (EC 4.1.1.19), encoded by LK03_RS08525.
- H2O + Agmatine -> NH3 + N-Carbamoylputrescine in the cytosol. Agmatine iminohydrolase (EC 3.5.3.12), encoded by LK03_RS04770.
- L-Arginine + Succinyl-CoA -> CoA + H+ + N2-Succinyl-L-arginine in the cytosol. succinyl-CoA:L-arginine N2-succinyltransferase (EC 2.3.1.109), encoded by LK03_RS12110.
- 2 H2O + 2 H+ + N2-Succinyl-L-arginine -> CO2 + 2 NH3 + N2-Succinyl-L-ornithine in the cytosol. N2-succinyl-L-arginine iminohydrolase (decarboxylating) (EC 2.6.1.69, 3.5.3.23), encoded by LK03_RS12120.
- 2-Oxoglutarate + N2-Succinyl-L-ornithine <-> L-Glutamate + N-Succinyl-L-glutamate 5-semialdehyde in the cytosol. N2-succinyl-L-ornithine:2-oxoglutarate 5-aminotransferase (EC 2.6.1.13, 2.6.1.81), encoded by LK03_RS20025 and LK03_RS12100.
- ATP + L-Glutamate <-> ADP + L-Glutamyl 5-phosphate in the cytosol. ATP:L-glutamate 5-phosphotransferase (EC 2.7.2.11), encoded by LK03_RS09010.
- NADPH + H+ + L-Glutamyl 5-phosphate -> NADP + Phosphate + L-Glutamate5-semialdehyde in the cytosol. L-glutamate-5-semialdehyde:NADP+ 5-oxidoreductase (phosphorylating) (EC 1.2.1.41), encoded by LK03_RS08155.
- L-Glutamate5-semialdehyde -> H2O + H+ + 1-Pyrroline-5-carboxylate in the cytosol. L-glutamate 5-semialdehyde dehydratase (spontaneous), no gene assigned.
- FAD + L-Proline <-> FADH2 + 1-Pyrroline-5-carboxylate in the cytosol. Proline dehydrogenase (EC 1.5.99.8), encoded by LK03_RS03405.
- NADP + L-Proline <-> NADPH + 2 H+ + 1-Pyrroline-5-carboxylate in the cytosol. L-Proline:NADP+ 5-oxidoreductase (EC 1.5.1.2), encoded by LK03_RS04345.
- NAD + L-Proline <-> NADH + 2 H+ + 1-Pyrroline-5-carboxylate in the cytosol. L-Proline:NAD+ 5-oxidoreductase (EC 1.5.1.2), encoded by LK03_RS04345.
- H2O + NAD + L-Glutamate5-semialdehyde -> NADH + L-Glutamate + 2 H+ in the cytosol. L-Glutamate 5-semialdehyde:NAD+ oxidoreductase (EC 1.2.1.88, 1.5.1.12), encoded by LK03_RS03405.
- Acetyl-CoA + L-Glutamate -> CoA + H+ + N-Acetyl-L-glutamate in the cytosol. Acetyl-CoA:L-glutamate N-acetyltransferase (EC 2.3.1.1), encoded by LK03_RS06945 and LK03_RS10040.
- L-Glutamate + N-Acetylornithine <-> Ornithine + N-Acetyl-L-glutamate in the cytosol. N2-Acetyl-L-ornithine:L-glutamate N-acetyltransferase (EC 2.3.1.35), encoded by LK03_RS10040.
- Ornithine + H+ -> CO2 + Putrescine in the cytosol. L-ornithine carboxy-lyase (putrescine-forming) (EC 4.1.1.17), encoded by LK03_RS15900.
- Ornithine <-> NH3 + L-Proline in the cytosol. L-ornithine ammonia-lyase (cyclizing; L-proline-forming) (EC 4.3.1.12), encoded by LK03_RS15790 and LK03_RS17785.
- H2O + N-Acetylornithine <-> Acetate + Ornithine in the cytosol. N2-Acetyl-L-ornithine amidohydrolase (EC 3.5.1.14, 3.5.1.16), encoded by LK03_RS00255 and LK03_RS06940.
- Ornithine + Carbamoylphosphate -> Phosphate + H+ + Citrulline in the cytosol. Carbamoyl-phosphate:L-ornithine carbamoyltransferase (EC 2.1.3.3), encoded by LK03_RS00720.
- ATP + N-Acetyl-L-glutamate <-> ADP + n-acetylglutamyl-phosphate in the cytosol. ATP:N-acetyl-L-glutamate 5-phosphotransferase (EC 2.7.2.8), encoded by LK03_RS05480.
- NADPH + H+ + n-acetylglutamyl-phosphate -> NADP + Phosphate + 2-Acetamido-5-oxopentanoate in the cytosol. N-acetyl-L-glutamate-5-semialdehyde:NADP+ 5-oxidoreductase (phosphrylating) (EC 1.2.1.38), encoded by LK03_RS07545 and LK03_RS11265.
- H2O + N-Succinyl-L-glutamate <-> L-Glutamate + Succinate in the cytosol. N-succinyl-L-glutamate amidohydrolase (EC 3.5.1.96), encoded by LK03_RS12130.
- H2O + NAD + N-Succinyl-L-glutamate 5-semialdehyde -> NADH + 2 H+ + N-Succinyl-L-glutamate in the cytosol. N-succinyl-L-glutamate 5-semialdehyde:NAD+ oxidoreductase (EC 1.2.1.-, 1.2.1.71), encoded by LK03_RS12115.
- FAD + trans-4-Hydroxy-L-proline <-> FADH2 + 3-Hydroxy-L-1-pyrroline-5-carboxylate in the cytosol. trans-4-Hydroxy-L-proline:(acceptor) oxidoreductase (EC 1.5.-.-), encoded by LK03_RS03405.
- H2O + NADP + 4-Aminobutanal -> NADPH + 2 H+ + GABA in the cytosol. 4-Aminobutyraldehyde:NAD+ oxidoreductase (EC 1.2.1.3), encoded by LK03_RS14505 and LK03_RS08095 and LK03_RS05430 and LK03_RS17905 and LK03_RS20150 and LK03_RS05955 and LK03_RS15780 and LK03_RS15560 and LK03_RS17765 and LK03_RS20030.
- H2O + NAD + 4-Aminobutanal -> NADH + 2 H+ + GABA in the cytosol. 4-aminobutanal:NAD+ 1-oxidoreductase (EC 1.2.1.-, 1.2.1.19, 1.2.1.3), encoded by LK03_RS14505 and LK03_RS08095 and LK03_RS05430 and LK03_RS17905 and LK03_RS05955 and LK03_RS20150 and LK03_RS15780 and LK03_RS15560 and LK03_RS17765 and LK03_RS20030.
- H2O + 3 H+ + Allophanate -> 2 CO2 + 2 NH3 in the cytosol. Urea-1-carboxylate amidohydrolase (EC 3.5.1.54), encoded by LK03_RS14000 or (LK03_RS21255 and LK03_RS19085 and LK03_RS19080 and LK03_RS21250).

Subsystem: Arginine and proline metabolism